Organism: Miscanthus sinensis
Source: MapMan bin assignment (PLAZA 5.0)

Genes assigned to this bin (13):
Misin05G285500, Misin12G073100, Misin06G273400, Misin09G209400, Misin03G181000, Misin06G276900, Misin06G276600, Misin06G276500, Misin11G073100, Misin16G010000, Misin02G325800, Misin06G276800, Misin09G054700

MapMan bin: Solute transport > channels > copper cation channel (COPT)
Identifier: 24.3.12
Parent bin: Solute transport > channels
